Pathway: Biosynthesis of various plant secondary metabolites - Thioalkalivibrio paradoxus
KEGG pathway tti00999
Organism: Thioalkalivibrio paradoxus (Prokaryotes > Bacteria > other Gammaproteobacteria > Thioalkalivibrio)
Projected from a reference pathway through KEGG orthologs, so not all of it need apply to this organism.
Class: Metabolism > Biosynthesis of other secondary metabolites

Reactions
  L-Methionine => S-Adenosyl-L-methionine. Orthophosphate + Diphosphate + S-Adenosyl-L-methionine <=> ATP + L-Methionine + H2O (R00177, EC 2.5.1.6). Catalysed by S-adenosylmethionine synthetase: THITH_07325, THITH_15955, THITH_16320.
  3-Dehydroshikimate => 3,5-Dehydroshikimate. 3-Dehydroshikimate + NADP+ <=> 3,5-Dehydroshikimate + NADPH + H+ (R12885, EC 1.1.1.25). Catalysed by shikimate dehydrogenase: aroE (THITH_15625).
